Type VII secretion system in Cytobacillus gottheilii 1839

Genome GCF_018582665.1 (Bacilli); 1 of 11 orthologous groups present.

- EccE, Type VII secretion system protein EccE (COG6050): J1899_RS04930 (WP_066449155.1, 120 aa)
Not found in this genome: EccA (COG1223), EccB (COG6049), EccC (COG6062), EspE (COG6052), EspF (COG6053), EspG (COG6054), EspH (COG6055), EspJ (COG6056), EspK (COG6057), EssA (COG6051)
